# Integrated stress response (ISR) signaling pathway - Methanothermobacter marburgensis
KEGG pathway mmg04156
Organism: Methanothermobacter marburgensis (Prokaryotes > Archaea > Methanobacteriota > Methanothermobacter)
The steps and any description are KEGG's general ones. This genome's genes are matched to them by orthology.
Class: Cellular Processes > Cell growth and death

[Genes]
  eif2A (MTBMA_c16940): predicted translation initiation factor 2, alpha subunit eIF2A [K03237]
  eIF2B (MTBMA_c03460): translation initiation factor aIF-2, beta subunit [K03238]
  eif2G (MTBMA_c07110): translation initiation factor eIF-2, subunit gamma [K03242]
  trnM1 (MTBMA_c01585): tRNA-Met [K14230]
  trnM2 (MTBMA_c16610): tRNA-Met [K14230]
  trnM3 (MTBMA_c16790): tRNA-Met [K14230]
  dnaK (MTBMA_c16750): chaperone DnaK [K04043]
  thsA (MTBMA_c06670): thermosome, subunit alpha (chaperonin subunit) [K04077; EC 5.6.1.7]
  thsB (MTBMA_c11900): thermosome, subunit beta (chaperonin subunit) [K04077; EC 5.6.1.7]
